Organism: Rugamonas rivuli. Proteins placed by automatic annotation (unreviewed entries).

Sub-pathway: pyridoxine 5'-phosphate from D-erythrose 4-phosphate
Step 3 of 5: phosphoserine transaminase (EC 2.6.1.52). Genes: serC (GEV01_11405, A0A843S6V7)
  4-(phosphooxy)-L-threonine + 2-oxoglutarate = (R)-3-hydroxy-2-oxo-4-phosphooxybutanoate + L-glutamate [RHEA:16573]
  O-phospho-L-serine + 2-oxoglutarate = 3-phosphooxypyruvate + L-glutamate [RHEA:14329]
Step 4 of 5: 4-hydroxythreonine-4-phosphate dehydrogenase (EC 1.1.1.262). Genes: pdxA (GEV01_25865, A0A843SLK5)
  4-(phosphooxy)-L-threonine + NAD(+) = 3-amino-2-oxopropyl phosphate + CO2 + NADH [RHEA:32275]
Step 5 of 5: pyridoxine 5'-phosphate synthase (EC 2.6.99.2). Genes: pdxJ (GEV01_09150, A0A843S5Q6)
  3-amino-2-oxopropyl phosphate + 1-deoxy-D-xylulose 5-phosphate = pyridoxine 5'-phosphate + phosphate + 2 H2O + H(+) [RHEA:15265]

Pathway: pyridoxine 5'-phosphate biosynthesis (cofactor biosynthesis) in Rugamonas rivuli.
